Pathway: Lipoic acid metabolism - Actinoplanes ianthinogenes
KEGG pathway aih00785
Organism: Actinoplanes ianthinogenes (Prokaryotes > Bacteria > Actinomycetota > Actinoplanes)
Projected from a reference pathway through KEGG orthologs, so not all of it need apply to this organism.
Class: Metabolism > Metabolism of cofactors and vitamins

Pyruvate oxidation, pyruvate => acetyl-CoA (module M00307, complete in this genome):
(1) Pyruvate + Thiamin diphosphate => 2-(alpha-Hydroxyethyl)thiamine diphosphate. Pyruvate + Thiamin diphosphate <=> 2-(alpha-Hydroxyethyl)thiamine diphosphate + CO2 (R00014, EC 1.2.4.1). Catalysed by pyruvate dehydrogenase E1 component: Aiant_57760.
(2) 2-(alpha-Hydroxyethyl)thiamine diphosphate + Enzyme N6-(lipoyl)lysine <=> [Dihydrolipoyllysine-residue acetyltransferase] S-acetyldihydrolipoyllysine + Thiamin diphosphate (R03270, EC 1.2.4.1). Catalysed by pyruvate dehydrogenase E1 component: Aiant_57760.
(3) [Dihydrolipoyllysine-residue acetyltransferase] S-acetyldihydrolipoyllysine => Acetyl-CoA + Enzyme N6-(dihydrolipoyl)lysine. Acetyl-CoA + Enzyme N6-(dihydrolipoyl)lysine <=> CoA + [Dihydrolipoyllysine-residue acetyltransferase] S-acetyldihydrolipoyllysine (R02569, EC 2.3.1.12). Catalysed by pyruvate dehydrogenase E2 component (dihydrolipoyllysine-residue acetyltransferase): sucB (Aiant_58720).
Alternative to steps 1-3: Pyruvate => Acetyl-CoA. Pyruvate + CoA + NAD+ <=> Acetyl-CoA + CO2 + NADH + H+ (R00209, EC 1.2.1.104). Catalysed by pyruvate dehydrogenase E1 component: Aiant_57760; dihydrolipoyl dehydrogenase: pdhD_2 (Aiant_58730), pdhD_3 (Aiant_64800); pyruvate dehydrogenase E2 component (dihydrolipoyllysine-residue acetyltransferase): sucB.
(4) Enzyme N6-(dihydrolipoyl)lysine <=> Enzyme N6-(lipoyl)lysine. Enzyme N6-(dihydrolipoyl)lysine + NAD+ <=> Enzyme N6-(lipoyl)lysine + NADH + H+ (R07618, EC 1.8.1.4). Catalysed by dihydrolipoyl dehydrogenase: pdhD_2, pdhD_3.

Lipoic acid biosynthesis, plants and bacteria, octanoyl-ACP => dihydrolipoyl-E2/H (module M00881, complete in this genome):
(1) Octanoyl-[acp] => [Lipoyl-carrier protein E2]-N6-octanoyl-L-lysine. Octanoyl-[acp] + Lipoyl-carrier protein E2 <=> [Lipoyl-carrier protein E2]-N6-octanoyl-L-lysine + Acyl-carrier protein (R12427, EC 2.3.1.181). Catalysed by lipoyl(octanoyl) transferase: lipB (Aiant_58690).
(2) [Lipoyl-carrier protein E2]-N6-octanoyl-L-lysine => Enzyme N6-(dihydrolipoyl)lysine. [Lipoyl-carrier protein E2]-N6-octanoyl-L-lysine + [Fe-S] cluster scaffold protein carrying a [4Fe-4S]2+ cluster + 2 S-Adenosyl-L-methionine + 2 Reduced [2Fe-2S] ferredoxin + 8 H+ <=> Enzyme N6-(dihydrolipoyl)lysine + [Fe-S] cluster scaffold protein + 2 Hydrogen sulfide + 4 Fe2+ + 2 L-Methionine + 2 5'-Deoxyadenosine + 2 Oxidized [2Fe-2S] ferredoxin (R12423, EC 2.8.1.8). Catalysed by lipoyl synthase: lipA (Aiant_58660).
(3) From the substrate of step 1: Octanoyl-[acp] => [Glycine cleavage system H]-N6-octanoyl-L-lysine. Octanoyl-[acp] + Glycine cleavage system H <=> [Glycine cleavage system H]-N6-octanoyl-L-lysine + Acyl-carrier protein (R12428, EC 2.3.1.181). Catalysed by lipoyl(octanoyl) transferase: lipB.
(4) [Glycine cleavage system H]-N6-octanoyl-L-lysine => Dihydrolipoylprotein. [Glycine cleavage system H]-N6-octanoyl-L-lysine + [Fe-S] cluster scaffold protein carrying a [4Fe-4S]2+ cluster + 2 S-Adenosyl-L-methionine + 2 Reduced [2Fe-2S] ferredoxin + 8 H+ <=> Dihydrolipoylprotein + [Fe-S] cluster scaffold protein + 2 Hydrogen sulfide + 4 Fe2+ + 2 L-Methionine + 2 5'-Deoxyadenosine + 2 Oxidized [2Fe-2S] ferredoxin (R12424, EC 2.8.1.8). Catalysed by lipoyl synthase: lipA.

Glycine cleavage system (module M00621, complete in this genome):
(1) Glycine + Lipoylprotein <=> [Protein]-S8-aminomethyldihydrolipoyllysine + CO2 (R03425, EC 1.4.4.2). Catalysed by glycine cleavage system P protein (glycine dehydrogenase): gcvP (Aiant_02890).
(2) [Protein]-S8-aminomethyldihydrolipoyllysine + Tetrahydrofolate <=> Dihydrolipoylprotein + 5,10-Methylenetetrahydrofolate + Ammonia (R04125, EC 2.1.2.10). Catalysed by glycine cleavage system T protein (aminomethyltransferase): gcvT_1 (Aiant_04410), gcvT_2 (Aiant_58770).
(3) Dihydrolipoylprotein <=> Lipoylprotein. Dihydrolipoylprotein + NAD+ <=> Lipoylprotein + NADH + H+ (R03815, EC 1.8.1.4). Catalysed by dihydrolipoyl dehydrogenase: pdhD_2, pdhD_3.
(4) From the substrate of step 2: Glycine + Tetrahydrofolate => Ammonia + 5,10-Methylenetetrahydrofolate. Glycine + Tetrahydrofolate + NAD+ <=> 5,10-Methylenetetrahydrofolate + Ammonia + CO2 + NADH + H+ (R01221, EC 1.4.1.27). Catalysed by glycine cleavage system P protein (glycine dehydrogenase): gcvP; dihydrolipoyl dehydrogenase: pdhD_2, pdhD_3; glycine cleavage system T protein (aminomethyltransferase): gcvT_1, gcvT_2; glycine cleavage system H protein: gcvH_1 (Aiant_04400), gcvH_2 (Aiant_08040).

Further reactions:
Links Enzyme N6-(dihydrolipoyl)lysine + 2-Methylpropanoyl-CoA and [Dihydrolipoyllysine-residue (2-methylpropanoyl)transferase] S-(2-methylpropanoyl)dihydrolipoyllysine. 2-Methylpropanoyl-CoA + Enzyme N6-(dihydrolipoyl)lysine <=> CoA + [Dihydrolipoyllysine-residue (2-methylpropanoyl)transferase] S-(2-methylpropanoyl)dihydrolipoyllysine (R02662, EC 2.3.1.168). Catalysed by 2-oxoisovalerate dehydrogenase E2 component (dihydrolipoyl transacylase): Aiant_43650, Aiant_90960.
Links Enzyme N6-(dihydrolipoyl)lysine + (S)-2-Methylbutanoyl-CoA and [Dihydrolipoyllysine-residue (2-methylpropanoyl)transferase] S-(2-methylbutanoyl)dihydrolipoyllysine. (S)-2-Methylbutanoyl-CoA + Enzyme N6-(dihydrolipoyl)lysine <=> CoA + [Dihydrolipoyllysine-residue (2-methylpropanoyl)transferase] S-(2-methylbutanoyl)dihydrolipoyllysine (R03174, EC 2.3.1.168). Catalysed by 2-oxoisovalerate dehydrogenase E2 component (dihydrolipoyl transacylase): Aiant_43650, Aiant_90960.
Links Enzyme N6-(dihydrolipoyl)lysine + 3-Methylbutanoyl-CoA and [Dihydrolipoyllysine-residue (2-methylpropanoyl)transferase] S-(3-methylbutanoyl)dihydrolipoyllysine. 3-Methylbutanoyl-CoA + Enzyme N6-(dihydrolipoyl)lysine <=> CoA + [Dihydrolipoyllysine-residue (2-methylpropanoyl)transferase] S-(3-methylbutanoyl)dihydrolipoyllysine (R04097, EC 2.3.1.168). Catalysed by 2-oxoisovalerate dehydrogenase E2 component (dihydrolipoyl transacylase): Aiant_43650, Aiant_90960.
2-Oxoglutarate + Thiamin diphosphate => 3-Carboxy-1-hydroxypropyl-ThPP. 2-Oxoglutarate + Thiamin diphosphate <=> 3-Carboxy-1-hydroxypropyl-ThPP + CO2 (R00621, EC 1.2.4.2). Catalysed by multifunctional 2-oxoglutarate metabolism enzyme: kgd (Aiant_33810).
3-Carboxy-1-hydroxypropyl-ThPP + Enzyme N6-(lipoyl)lysine <=> [Dihydrolipoyllysine-residue succinyltransferase] S-succinyldihydrolipoyllysine + Thiamin diphosphate (R03316, EC 1.2.4.2). Catalysed by multifunctional 2-oxoglutarate metabolism enzyme: kgd.
Links Thiamin diphosphate + 3-Methyl-2-oxobutanoic acid and 2-Methyl-1-hydroxypropyl-ThPP. 3-Methyl-2-oxobutanoic acid + Thiamin diphosphate <=> 2-Methyl-1-hydroxypropyl-ThPP + CO2 (R07599, EC 1.2.4.4). Catalysed by 2-oxoisovalerate dehydrogenase E1 component subunit alpha: pdhA (Aiant_43670), Aiant_90980; 2-oxoisovalerate dehydrogenase E1 component subunit beta: Aiant_43660, Aiant_90970; 2-oxoisovalerate dehydrogenase E1 component: Aiant_57780.
Links 2-Methyl-1-hydroxypropyl-ThPP + Enzyme N6-(lipoyl)lysine and Thiamin diphosphate + [Dihydrolipoyllysine-residue (2-methylpropanoyl)transferase] S-(2-methylpropanoyl)dihydrolipoyllysine. 2-Methyl-1-hydroxypropyl-ThPP + Enzyme N6-(lipoyl)lysine <=> [Dihydrolipoyllysine-residue (2-methylpropanoyl)transferase] S-(2-methylpropanoyl)dihydrolipoyllysine + Thiamin diphosphate (R07600, EC 1.2.4.4). Catalysed by 2-oxoisovalerate dehydrogenase E1 component subunit alpha: pdhA, Aiant_90980; 2-oxoisovalerate dehydrogenase E1 component subunit beta: Aiant_43660, Aiant_90970; 2-oxoisovalerate dehydrogenase E1 component: Aiant_57780.
Links Thiamin diphosphate + 4-Methyl-2-oxopentanoate and 3-Methyl-1-hydroxybutyl-ThPP. 4-Methyl-2-oxopentanoate + Thiamin diphosphate <=> 3-Methyl-1-hydroxybutyl-ThPP + CO2 (R07601, EC 1.2.4.4). Catalysed by 2-oxoisovalerate dehydrogenase E1 component subunit alpha: pdhA, Aiant_90980; 2-oxoisovalerate dehydrogenase E1 component subunit beta: Aiant_43660, Aiant_90970; 2-oxoisovalerate dehydrogenase E1 component: Aiant_57780.
Links 3-Methyl-1-hydroxybutyl-ThPP + Enzyme N6-(lipoyl)lysine and Thiamin diphosphate + [Dihydrolipoyllysine-residue (2-methylpropanoyl)transferase] S-(3-methylbutanoyl)dihydrolipoyllysine. 3-Methyl-1-hydroxybutyl-ThPP + Enzyme N6-(lipoyl)lysine <=> [Dihydrolipoyllysine-residue (2-methylpropanoyl)transferase] S-(3-methylbutanoyl)dihydrolipoyllysine + Thiamin diphosphate (R07602, EC 1.2.4.4). Catalysed by 2-oxoisovalerate dehydrogenase E1 component subunit alpha: pdhA, Aiant_90980; 2-oxoisovalerate dehydrogenase E1 component subunit beta: Aiant_43660, Aiant_90970; 2-oxoisovalerate dehydrogenase E1 component: Aiant_57780.
Links Thiamin diphosphate + (S)-3-Methyl-2-oxopentanoic acid and 2-Methyl-1-hydroxybutyl-ThPP. (S)-3-Methyl-2-oxopentanoic acid + Thiamin diphosphate <=> 2-Methyl-1-hydroxybutyl-ThPP + CO2 (R07603, EC 1.2.4.4). Catalysed by 2-oxoisovalerate dehydrogenase E1 component subunit alpha: pdhA, Aiant_90980; 2-oxoisovalerate dehydrogenase E1 component subunit beta: Aiant_43660, Aiant_90970; 2-oxoisovalerate dehydrogenase E1 component: Aiant_57780.
Links 2-Methyl-1-hydroxybutyl-ThPP + Enzyme N6-(lipoyl)lysine and Thiamin diphosphate + [Dihydrolipoyllysine-residue (2-methylpropanoyl)transferase] S-(2-methylbutanoyl)dihydrolipoyllysine. 2-Methyl-1-hydroxybutyl-ThPP + Enzyme N6-(lipoyl)lysine <=> [Dihydrolipoyllysine-residue (2-methylpropanoyl)transferase] S-(2-methylbutanoyl)dihydrolipoyllysine + Thiamin diphosphate (R07604, EC 1.2.4.4). Catalysed by 2-oxoisovalerate dehydrogenase E1 component subunit alpha: pdhA, Aiant_90980; 2-oxoisovalerate dehydrogenase E1 component subunit beta: Aiant_43660, Aiant_90970; 2-oxoisovalerate dehydrogenase E1 component: Aiant_57780.
[Dihydrolipoyllysine-residue succinyltransferase] S-succinyldihydrolipoyllysine => Succinyl-CoA + Enzyme N6-(dihydrolipoyl)lysine. Succinyl-CoA + Enzyme N6-(dihydrolipoyl)lysine <=> CoA + [Dihydrolipoyllysine-residue succinyltransferase] S-succinyldihydrolipoyllysine (R02570, EC 2.3.1.61). Catalysed by multifunctional 2-oxoglutarate metabolism enzyme: kgd.

Compounds on the reference map, across all species:
CO2; Ammonia; Pyruvate; Acetyl-CoA; 2-Oxoglutarate; Glycine; Thiamin diphosphate; Succinyl-CoA; Tetrahydrofolate; 3-Methyl-2-oxobutanoic acid; 5,10-Methylenetetrahydrofolate; 4-Methyl-2-oxopentanoate; 2-Oxoadipate; Glutaryl-CoA; 2-Methylpropanoyl-CoA; (S)-3-Methyl-2-oxopentanoic acid; [Protein]-S8-aminomethyldihydrolipoyllysine; Octanoyl-CoA; Lipoylprotein; Dihydrolipoate; 3-Methylbutanoyl-CoA; Dihydrolipoylprotein; 2-(alpha-Hydroxyethyl)thiamine diphosphate; 3-Carboxy-1-hydroxypropyl-ThPP; Octanoyl-[acp]; [Dihydrolipoyllysine-residue succinyltransferase] S-glutaryldihydrolipoyllysine; Octanoic acid; Enzyme N6-(lipoyl)lysine; Enzyme N6-(dihydrolipoyl)lysine; 3-Methyl-1-hydroxybutyl-ThPP; [Dihydrolipoyllysine-residue (2-methylpropanoyl)transferase] S-(3-methylbutanoyl)dihydrolipoyllysine; 2-Methyl-1-hydroxypropyl-ThPP; [Dihydrolipoyllysine-residue (2-methylpropanoyl)transferase] S-(2-methylpropanoyl)dihydrolipoyllysine; 2-Methyl-1-hydroxybutyl-ThPP; [Dihydrolipoyllysine-residue (2-methylpropanoyl)transferase] S-(2-methylbutanoyl)dihydrolipoyllysine; (S)-2-Methylbutanoyl-CoA; Lipoyl-AMP; (R)-Lipoate; [Dihydrolipoyllysine-residue succinyltransferase] S-succinyldihydrolipoyllysine; [Dihydrolipoyllysine-residue acetyltransferase] S-acetyldihydrolipoyllysine; [Glycine cleavage system H]-N6-octanoyl-L-lysine; [Lipoyl-carrier protein E2]-N6-octanoyl-L-lysine; Dihydrolipoyl-AMP; 4-Carboxy-1-hydroxybutyryl-ThPP

Modules complete in this genome:
Glycine cleavage system (M00621)
Pyruvate oxidation, pyruvate => acetyl-CoA (M00307)
Lipoic acid biosynthesis, plants and bacteria, octanoyl-ACP => dihydrolipoyl-E2/H (M00881)

Related pathways:
Citrate cycle (TCA cycle); Fatty acid biosynthesis; Glycine, serine and threonine metabolism; Valine, leucine and isoleucine degradation; Lysine degradation; Pyruvate metabolism
